Organism: Gordonibacter pamelaeae 7-10-1-b. Proteins placed by automatic annotation (unreviewed entries).

Sub-pathway: UMP from uracil
Step 1 of 1: uracil phosphoribosyltransferase (EC 2.4.2.9). Genes: upp (GPA_32670, D6EBH1)
  UMP + diphosphate = 5-phospho-alpha-D-ribose 1-diphosphate + uracil [RHEA:13017]

Pathway: UMP biosynthesis via salvage pathway (pyrimidine metabolism) in Gordonibacter pamelaeae 7-10-1-b.
